Target: ELSPBP1
Organism: Homo sapiens
Evidence: text mining, prediction, high-throughput screens or automatic expansion of pathway diagrams; not curated as such by hand
Identifier: Q96BH3
Protein name: Epididymal sperm-binding protein 1

Text-mined or predicted regulation:
1. Transcription factors without a cited paper, each regulates transcription of ELSPBP1: CTCF [PAZAR, DoRothEA confidence D]